MapMan bin: Multi-process regulation > TOR (Target Of Rapamycin) signalling > TORC complex
Species: Cardamine hirsuta
Database: MapMan bin assignment (PLAZA 5.0)
Identifier: 27.10.1
Parent bin: Multi-process regulation > TOR (Target Of Rapamycin) signalling
Child terms with annotated genes: Multi-process regulation > TOR (Target Of Rapamycin) signalling > TORC complex > phosphatidylinositol kinase component TOR (1); Multi-process regulation > TOR (Target Of Rapamycin) signalling > TORC complex > regulatory component RAPTOR (2); Multi-process regulation > TOR (Target Of Rapamycin) signalling > TORC complex > regulatory component LST8 (2)

Multi-process regulation > TOR (Target Of Rapamycin) signalling > TORC complex > phosphatidylinositol kinase component TOR (1):
CARHR040140

Multi-process regulation > TOR (Target Of Rapamycin) signalling > TORC complex > regulatory component RAPTOR (2):
- CARHR083160
- CARHR212130

Multi-process regulation > TOR (Target Of Rapamycin) signalling > TORC complex > regulatory component LST8 (2):
CARHR093440, CARHR113170
